Plant organogenesis > flower formation > floral transition regulation > florigen activity > trafficking regulator *(FTIP)
Solanum tuberosum, MapMan bin assignment (Mercator4 v7, UniTato)

Identifier: 29.5.3.1.4
Parent bin: Plant organogenesis > flower formation > floral transition regulation > florigen activity

Genes assigned to this bin (2):
- Soltu.DM.01G027990
- Soltu.DM.03G008920
